Organism: Macaca mulatta

Receptors in cell-cell communication lists:
- IL1R1: listed by ConnectomeDB2025; inferred from the human pair; PMID 2946959
- IL1R2: listed by ConnectomeDB2025; inferred from the human pair; PMID 7878046
- IL1RAP (Interleukin-1 receptor accessory protein): listed by ConnectomeDB2025; inferred from the human pair; PMID 9820540

Ligand: IL1A
Protein name: Interleukin-1 alpha